Selenocysteinyl-tRNA(Sec) biosynthesis in Knoellia sinensis KCTC 19936

Class: Aminoacyl-tRNA biosynthesis. Proteins placed by automatic annotation (unreviewed entries).

Sub-pathway: L-seryl-tRNA(Sec) from L-serine and tRNA(Sec)
Step 1 of 1: serine--tRNA ligase (EC 6.1.1.11). Genes: serS (N802_03405, A0A0A0J4P1)
  tRNA(Sec) + L-serine + ATP = L-seryl-tRNA(Sec) + AMP + diphosphate + H(+) [RHEA:42580]
  tRNA(Ser) + L-serine + ATP = L-seryl-tRNA(Ser) + AMP + diphosphate + H(+) [RHEA:12292]
